Gluconeogenesis in Goekera deserti

Class: Carbohydrate biosynthesis. Proteins placed by automatic annotation (unreviewed entries).

Member: phosphoenolpyruvate carboxykinase (GTP) (EC 4.1.1.32). Genes: pckG (G1H19_03795, A0A7K3W9W5)
  oxaloacetate + GTP = phosphoenolpyruvate + GDP + CO2 [RHEA:10388]
Member: fructose-bisphosphatase (EC 3.1.3.11). Genes: glpX (G1H19_09255, A0A7K3WCJ3)
  beta-D-fructose 1,6-bisphosphate + H2O = beta-D-fructose 6-phosphate + phosphate [RHEA:11064]
Member: pyruvate, water dikinase (EC 2.7.9.2). Genes: ppsA (G1H19_06310, A0A7K3WAW9)
  pyruvate + ATP + H2O = phosphoenolpyruvate + AMP + phosphate + 2 H(+) [RHEA:11364]
Member: glucose-6-phosphate isomerase (EC 5.3.1.9). Genes: pgi (G1H19_10570, A0A7K3WDG6)
  alpha-D-glucose 6-phosphate = beta-D-fructose 6-phosphate [RHEA:11816]
Member: triose-phosphate isomerase (EC 5.3.1.1). Genes: tpiA (G1H19_10500, A0A7K3WD78)
  D-glyceraldehyde 3-phosphate = dihydroxyacetone phosphate [RHEA:18585]
